# Pantothenate and CoA biosynthesis - Bergeyella porcorum
KEGG pathway bpor00770
Organism: Bergeyella porcorum (Prokaryotes > Bacteria > Bacteroidota > Bergeyella)
Projected from a reference pathway through KEGG orthologs, so not all of it need apply to this organism.
Class: Metabolism > Metabolism of cofactors and vitamins

Pantothenate biosynthesis, valine/L-aspartate => pantothenate (module M00119, partly present):
(1) L-Valine <=> 3-Methyl-2-oxobutanoic acid. L-Valine + 2-Oxoglutarate <=> 3-Methyl-2-oxobutanoic acid + L-Glutamate (R01214, EC 2.6.1.42). Catalysed by branched-chain amino acid aminotransferase: BPO_0271.
(2) 3-Methyl-2-oxobutanoic acid => 2-Dehydropantoate. 5,10-Methylenetetrahydrofolate + 3-Methyl-2-oxobutanoic acid + H2O <=> Tetrahydrofolate + 2-Dehydropantoate (R01226, EC 2.1.2.11). Catalysed by 3-methyl-2-oxobutanoate hydroxymethyltransferase: panB (BPO_1715).
(3) 2-Dehydropantoate <=> (R)-Pantoate. Reaction R02472. No gene is listed for this step.
(4) New starting compound: L-Aspartate => beta-Alanine. L-Aspartate <=> beta-Alanine + CO2 (R00489, EC 4.1.1.11). Catalysed by aspartate 1-decarboxylase: panD (BPO_2223).
(5) (R)-Pantoate + beta-Alanine => Pantothenate. ATP + (R)-Pantoate + beta-Alanine <=> AMP + Diphosphate + Pantothenate (R02473, EC 6.3.2.1). Catalysed by pantoate--beta-alanine ligase: panC (BPO_0835).

Coenzyme A biosynthesis, pantothenate => CoA (module M00120, partly present):
(1) Pantothenate => D-4'-Phosphopantothenate. ATP + Pantothenate <=> ADP + D-4'-Phosphopantothenate (R03018, EC 2.7.1.33). Catalysed by type III pantothenate kinase: coaX (BPO_1740).
(2) D-4'-Phosphopantothenate => (R)-4'-Phosphopantothenoyl-L-cysteine. Reaction R04230 or R04231. No gene is listed for this step.
(3) (R)-4'-Phosphopantothenoyl-L-cysteine => Pantetheine 4'-phosphate. Reaction R03269. No gene is listed for this step.
(4) Pantetheine 4'-phosphate <=> Dephospho-CoA. ATP + Pantetheine 4'-phosphate <=> Diphosphate + Dephospho-CoA (R03035, EC 2.7.7.3). Catalysed by pantetheine-phosphate adenylyltransferase: BPO_0815.
(5) Dephospho-CoA => CoA. ATP + Dephospho-CoA <=> ADP + CoA (R00130, EC 2.7.1.24). Catalysed by dephospho-CoA kinase: coaE (BPO_2010).

Further reactions:
* Acyl-carrier protein => Pantetheine 4'-phosphate + Apo-[acyl-carrier protein]. Acyl-carrier protein + H2O <=> Pantetheine 4'-phosphate + Apo-[acyl-carrier protein] (R01623, EC 3.1.4.14). Catalysed by acyl carrier protein phosphodiesterase: BPO_0559.
* Pantetheine => Pantetheine 4'-phosphate. ATP + Pantetheine <=> ADP + Pantetheine 4'-phosphate (R02971, EC 2.7.1.33). Catalysed by type III pantothenate kinase: coaX.
* N-((R)-Pantothenoyl)-L-cysteine => (R)-4'-Phosphopantothenoyl-L-cysteine. ATP + N-((R)-Pantothenoyl)-L-cysteine <=> ADP + (R)-4'-Phosphopantothenoyl-L-cysteine (R04391, EC 2.7.1.33). Catalysed by type III pantothenate kinase: coaX.
